Lysine degradation II

Organism: Cannabis sativa subsp. indica
Source: Plant Reactome R-CSK-1119365

Inferred computationally, by protein orthology, from the curated rice pathway; names of forms and residue numbers follow that pathway's proteins.

Parent pathway: Amino acid catabolism

Steps, following the curated links (steps without a link are placed after those that make their inputs):

Step 1. NADPH + L-Lys + alpha-ketoglutarate-----> SACN + H2O + NADP+
2OG [mitochondrial matrix] + L-Lys [mitochondrial matrix] + NADPH [mitochondrial matrix] => H2O + NADP+ [mitochondrial matrix] + SACN [mitochondrial matrix]
Catalyst: PK03246.1 [mitochondrion], saccharopine dehydrogenase (NADP+, L-lysine-forming) activity (EC 1.5.1.8)
Where:
  2OG = 2-oxoglutarate(2-)
  L-Lys = L-lysinium(1+)
  SACN = L-saccharopinate(1-)

Step 2. Saccharopine ---> 2-aminoadipate-6-semialdehyde
H2O + SACN [plastid] + NAD+ [plastid stroma] => 2-aminoadipate-6-semialdehyde [plastid] + L-Glu [plastid stroma] + NADH [plastid stroma]
Catalyst: PK01210.1 [plastid], saccharopine dehydrogenase (NAD+, L-glutamate-forming) activity (EC 1.5.1.9)
Where:
  2-aminoadipate-6-semialdehyde = allysine
  L-Glu = L-glutamate(1-)

Step 3. 2-aminoadipate-6-semialdehyde + NAD + H2O ---> alpha-aminoadipate + NADH
H2O + 2-aminoadipate-6-semialdehyde [mitochondrial matrix] + NAD+ [mitochondrial matrix] => alpha-aminoadipate [mitochondrial matrix] + NADH [mitochondrial matrix]
Catalyst: PK15022.1 [mitochondrial matrix], L-aminoadipate-semialdehyde dehydrogenase [NAD(P)+] activity (EC 1.2.1.31)
Where:
  alpha-aminoadipate = 2-aminoadipic acid

Step 4. 2-ketoadipate + lipoamide ---> S-glutaryldihydroliopamide + CO2
2-OA + LIPAM => S-glutaryldihydrolipoamide + CO2
Takes place in: mitochondrial matrix
Catalyst: PK15360.1, oxoglutarate dehydrogenase (succinyl-transferring) activity (EC 1.2.4.2)
Where:
  2-OA = 2-oxoadipate(2-)
  LIPAM = lipoamide
  S-glutaryldihydrolipoamide = S(8)-glutaryldihydrolipoamide
Followed by: step 5

Step 5. S-glutaryldihydrolipoamide + succinyl-CoA ----> Glutaryl-CoA + S-succinyldihydrolipoamide
S-glutaryldihydrolipoamide + SUCC-CoA => S-succinyldihydrolipoamide + GL-CoA
Takes place in: mitochondrial matrix
Catalyst: PK05486.1, dihydrolipoyllysine-residue succinyltransferase activity (EC 2.3.1.61)
Where:
  SUCC-CoA = succinyl-CoA(5-)
  S-succinyldihydrolipoamide = S(8)-succinyldihydrolipoamide
  GL-CoA = glutaryl-CoA(5-)

Members (5): PK01210.1, PK03246.1, PK05486.1, PK15022.1, PK15360.1